A KEGG organism pathway
Organism: Nocardioides sp. JS614 (Prokaryotes > Bacteria > Actinomycetota > Nocardioides)
The steps and any description are KEGG's general ones. This genome's genes are matched to them by orthology.

[Reaction sequence 1 (genes listed for only part of it)]
Step 1: Hydroxyproline <=> cis-4-Hydroxy-D-proline. Reaction R03296. No gene is listed for this step.
Step 2: cis-4-Hydroxy-D-proline => 1-Pyrroline-4-hydroxy-2-carboxylate. cis-4-Hydroxy-D-proline + Acceptor <=> 1-Pyrroline-4-hydroxy-2-carboxylate + Reduced acceptor (R11428, EC 1.5.99.-). Catalysed by D-hydroxyproline dehydrogenase subunit beta: Noca_0082; D-hydroxyproline dehydrogenase subunit alpha: Noca_0084.
Step 3: 1-Pyrroline-4-hydroxy-2-carboxylate => 2,5-Dioxopentanoate. 1-Pyrroline-4-hydroxy-2-carboxylate + H2O <=> 2,5-Dioxopentanoate + Ammonia (R02280, EC 3.5.4.22). Catalysed by 1-pyrroline-4-hydroxy-2-carboxylate deaminase: Noca_0085, Noca_0690.
Step 4: 2,5-Dioxopentanoate => 2-Oxoglutarate. 2,5-Dioxopentanoate + NADP+ + H2O <=> 2-Oxoglutarate + NADPH + H+ (R00264, EC 1.2.1.26). Catalysed by 2,5-dioxopentanoate dehydrogenase: Noca_4199, Noca_0037.

[Further reactions]
D-Arginine => 5-Guanidino-2-oxopentanoate. D-Arginine + Acceptor + H2O <=> 5-Guanidino-2-oxopentanoate + Ammonia + Reduced acceptor (R11018, EC 1.4.99.6). Catalysed by D-arginine dehydrogenase: Noca_1837.
cis-4-Hydroxy-D-proline => 1-Pyrroline-4-hydroxy-2-carboxylate. cis-4-Hydroxy-D-proline + Oxygen <=> 1-Pyrroline-4-hydroxy-2-carboxylate + Hydrogen peroxide (R04221, EC 1.4.3.3). Catalysed by D-amino-acid oxidase: Noca_1780.
D-Arginine => D-Ornithine. D-Arginine + H2O <=> D-Ornithine + Urea (R02458, EC 3.5.3.10). Catalysed by guanidinobutyrase / D-arginase: Noca_3382.
D-Ornithine => 5-Amino-2-oxopentanoic acid. D-Ornithine + H2O + Oxygen <=> 5-Amino-2-oxopentanoic acid + Ammonia + Hydrogen peroxide (R02457, EC 1.4.3.3). Catalysed by D-amino-acid oxidase: Noca_1780.
D-Arginine => 5-Guanidino-2-oxopentanoate. D-Arginine + H2O + Oxygen <=> 5-Guanidino-2-oxopentanoate + Ammonia + Hydrogen peroxide (R02923, EC 1.4.3.3). Catalysed by D-amino-acid oxidase: Noca_1780.
L-Alanine <=> D-Alanine (R00401, EC 5.1.1.1). Catalysed by alanine racemase: Noca_0900, Noca_3485.
D-Alanine => D-Alanyl-D-alanine. ATP + 2 D-Alanine <=> ADP + Orthophosphate + D-Alanyl-D-alanine (R01150, EC 6.3.2.4). Catalysed by D-alanine-D-alanine ligase: Noca_3291, Noca_3486, Noca_4691.
L-Aspartate <=> D-Aspartate (R00491, EC 5.1.1.13). Catalysed by aspartate racemase: Noca_4055, Noca_4364.
D-Glutamine => D-Glutamate. D-Glutamine + H2O <=> D-Glutamate + Ammonia (R01579, EC 3.5.1.2). Catalysed by phosphoribosylformylglycinamidine synthase subunit PurQ / glutaminase: Noca_4332.
D-Glutamate => UDP-N-acetylmuramoyl-L-alanyl-D-glutamate. ATP + UDP-N-acetylmuramoyl-L-alanine + D-Glutamate <=> ADP + Orthophosphate + UDP-N-acetylmuramoyl-L-alanyl-D-glutamate (R02783, EC 6.3.2.9). Catalysed by UDP-N-acetylmuramoylalanine--D-glutamate ligase: Noca_3065.
N-Acetyl-D-glutamate <=> N-Acetyl-L-glutamate (R13097, EC 5.1.1.25). Catalysed by L-Ala-D/L-Glu epimerase / N-acetyl-D-glutamate racemase: Noca_0835.
L-Glutamate <=> D-Glutamate (R00260, EC 5.1.1.3). Catalysed by glutamate racemase: Noca_1315.
D-Phenylalanine => Phenylpyruvate. D-Phenylalanine + H2O + Quinone <=> Phenylpyruvate + Ammonia + Hydroquinone (R01374, EC 1.4.5.1). Catalysed by D-amino-acid dehydrogenase: Noca_0647.
D-Cysteine => Pyruvate. D-Cysteine + H2O <=> Hydrogen sulfide + Ammonia + Pyruvate (R01874, EC 4.4.1.15). Catalysed by D-cysteine desulfhydrase: Noca_4819, Noca_4836.
D-Proline => 1-Pyrroline-2-carboxylate. D-Proline + Oxygen <=> 1-Pyrroline-2-carboxylate + Hydrogen peroxide (R02894, EC 1.4.3.3). Catalysed by D-amino-acid oxidase: Noca_1780.
LL-2,6-Diaminoheptanedioate <=> meso-2,6-Diaminoheptanedioate (R02735, EC 5.1.1.7). Catalysed by diaminopimelate epimerase: Noca_3841.
meso-2,6-Diaminoheptanedioate => L-Lysine. meso-2,6-Diaminoheptanedioate <=> L-Lysine + CO2 (R00451, EC 4.1.1.20). Catalysed by diaminopimelate decarboxylase: Noca_1743.
D-Lysine <=> (2R,5S)-2,5-Diaminohexanoate (R02852, EC 5.4.3.3). Catalysed by beta-lysine 5,6-aminomutase alpha subunit: Noca_2663; beta-lysine 5,6-aminomutase beta subunit: Noca_2664.

The pathway described above: D-Amino acid metabolism - Nocardioides sp. JS614
KEGG pathway nca00470
Class: Metabolism > Metabolism of other amino acids
